Biotin biosynthesis in Tepidibacter formicigenes DSM 15518

Class: Cofactor biosynthesis. Proteins placed by automatic annotation (unreviewed entries).

Sub-pathway: 7,8-diaminononanoate from 8-amino-7-oxononanoate (SAM route)
Step 1 of 1: adenosylmethionine--8-amino-7-oxononanoate transaminase (EC 2.6.1.62). Genes: bioA (SAMN02744037_00165, A0A1M6JPS2)
  (8S)-8-amino-7-oxononanoate + S-adenosyl-L-methionine = S-adenosyl-4-methylsulfanyl-2-oxobutanoate + (7R,8S)-7,8-diammoniononanoate [RHEA:16861]

Sub-pathway: biotin from 7,8-diaminononanoate
Step 1 of 2: dethiobiotin synthase (EC 6.3.3.3). Genes: bioD (SAMN02744037_00166, A0A1M6JQ37)
  (7R,8S)-7,8-diammoniononanoate + CO2 + ATP = (4R,5S)-dethiobiotin + ADP + phosphate + 3 H(+) [RHEA:15805]
  (7R,8S)-8-amino-7-(carboxyamino)nonanoate + ATP = (4R,5S)-dethiobiotin + ADP + phosphate + H(+) [RHEA:63684]
Step 2 of 2: biotin synthase (EC 2.8.1.6). Genes: bioB (SAMN02744037_00167, A0A1M6JPW3)
  (4R,5S)-dethiobiotin + (sulfur carrier)-SH + 2 reduced [2Fe-2S]-[ferredoxin] + 2 S-adenosyl-L-methionine = (sulfur carrier)-H + biotin + 2 5'-deoxyadenosine + 2 L-methionine + 2 oxidized [2Fe-2S]-[ferredoxin] [RHEA:22060]
